Glycerol degradation via glycerol kinase pathway in Anoxybacteroides voinovskiense

Class: Polyol metabolism. Proteins placed by automatic annotation (unreviewed entries).

Sub-pathway: sn-glycerol 3-phosphate from glycerol
Step 1 of 1: glycerol kinase (EC 2.7.1.30). Genes: glpK (GGR02_001933, A0A840DVY8)
  glycerol + ATP = sn-glycerol 3-phosphate + ADP + H(+) [RHEA:21644]

Sub-pathway: glycerone phosphate from sn-glycerol 3-phosphate (anaerobic route)
Step 1 of 1: glycerol-3-phosphate dehydrogenase (EC 1.1.5.3). Genes: GGR02_000694 (A0A840DMM8)
  a quinone + sn-glycerol 3-phosphate = dihydroxyacetone phosphate + a quinol [RHEA:18977]
